# RNA biosynthesis > transcriptional regulation > transcription factor (LIM)

Organism: Utricularia gibba
Source: MapMan bin assignment (PLAZA 5.0)

Genes assigned to this bin (8):
- unitig_0.g1994
- unitig_0.g2768
- unitig_26.g9732
- unitig_578.g16151
- unitig_748.g7108
- unitig_749.g13768
- unitig_749.g13785
- unitig_8.g4876

Identifier: 15.5.39
Parent bin: RNA biosynthesis > transcriptional regulation
